One subsystem of EMBL GEMs Neomegalonema perideroedes DSM 15528, a genome-scale metabolic model of Neomegalonema perideroedes DSM 15528: 4 reactions and 6 genes.
The model file names no subsystems; reactions are grouped by the subsystem or pathway that their identifiers have in BiGG, VMH, KEGG or MetaCyc, so a group may be only a fragment of its pathway.

reaction | equation | compartment | EC | gene rule | PMID
Glutamine synthetase | ATP + L-Glutamate + Ammonium -> ADP + L-Glutamine + H+ + Phosphate | cytosol | 6.3.1.2 | WP_018632163.1 or WP_018632244.1 | -
Glutamate synthase (NADPH) | 2-Oxoglutarate + L-Glutamine + H+ + Nicotinamide adenine dinucleotide phosphate - reduced -> 2 L-Glutamate + Nicotinamide adenine dinucleotide phosphate | cytosol | 1.4.1.13 | WP_018631820.1 and WP_018631821.1 | -
Glutamate dehydrogenase  NAD | L-Glutamate + H2O + Nicotinamide adenine dinucleotide -> 2-Oxoglutarate + H+ + Nicotinamide adenine dinucleotide - reduced + Ammonium | cytosol | 1.4.1.4 | WP_018632371.1 | -
Glutamate dehydrogenase (NADP) | L-Glutamate + H2O + Nicotinamide adenine dinucleotide phosphate <-> 2-Oxoglutarate + H+ + Nicotinamide adenine dinucleotide phosphate - reduced + Ammonium | cytosol | 1.4.1.4 | WP_018634004.1 | -

Subsystem: Glutamate metabolism